A KEGG organism pathway
Organism: Streptomyces yunnanensis (Prokaryotes > Bacteria > Actinomycetota > Streptomyces)
The steps and any description are KEGG's general ones. This genome's genes are matched to them by orthology.

Reactions:
  Adipate semialdehyde => Adipate. Adipate semialdehyde + NADP+ + H2O <=> Adipate + NADPH + H+ (R05099, EC 1.2.1.4). Catalysed by NADP-dependent aldehyde dehydrogenase: MOV08_30870.
  5-Carboxy-2-pentenoyl-CoA => (3S)-3-Hydroxyadipyl-CoA. 5-Carboxy-2-pentenoyl-CoA + H2O <=> (3S)-3-Hydroxyadipyl-CoA (R06942, EC 4.2.1.17). Catalysed by enoyl-CoA hydratase: MOV08_09655, MOV08_14235, MOV08_37595; 3-hydroxyacyl-CoA dehydrogenase / enoyl-CoA hydratase / 3-hydroxybutyryl-CoA epimerase: MOV08_08950.
  (3S)-3-Hydroxyadipyl-CoA => 3-Oxoadipyl-CoA. (3S)-3-Hydroxyadipyl-CoA + NAD+ <=> 3-Oxoadipyl-CoA + NADH + H+ (R06941, EC 1.1.1.35). Catalysed by 3-hydroxyacyl-CoA dehydrogenase / enoyl-CoA hydratase / 3-hydroxybutyryl-CoA epimerase: MOV08_08950.

Name of this pathway: Caprolactam degradation - Streptomyces yunnanensis
KEGG pathway syun00930
Class: Metabolism > Xenobiotics biodegradation and metabolism
